Vesicle trafficking > post-Golgi trafficking > vesicle tethering > RAB5-RAB7-dependent pathway > RAB5 plant-specific effector (PUF2)
Oryza sativa ssp. indica, MapMan bin assignment (PLAZA 5.0)

Identifier: 22.3.4.5.4
Parent bin: Vesicle trafficking > post-Golgi trafficking > vesicle tethering > RAB5-RAB7-dependent pathway

Genes assigned to this bin (1):
- OsR498G0917960600.01
